Purine metabolism - Porphyromonas cangingivalis
KEGG pathway pcag00230
Organism: Porphyromonas cangingivalis (Prokaryotes > Bacteria > Bacteroidota > Porphyromonas)
Genes are placed on KEGG's reference pathway by orthology. The organism may not use every step.
Class: Metabolism > Nucleotide metabolism

[De novo purine biosynthesis, PRPP + glutamine => IMP (module M00048, partly present)]
1. 5-Phospho-alpha-D-ribose 1-diphosphate + L-Glutamine => 5-Phosphoribosylamine. 5-Phosphoribosylamine + Diphosphate + L-Glutamate <=> L-Glutamine + 5-Phospho-alpha-D-ribose 1-diphosphate + H2O (R01072, EC 2.4.2.14). Catalysed by amidophosphoribosyltransferase: purF (NCTC12856_00300).
2. 5-Phosphoribosylamine => 5'-Phosphoribosylglycinamide. ATP + 5-Phosphoribosylamine + Glycine <=> ADP + Orthophosphate + 5'-Phosphoribosylglycinamide (R04144, EC 6.3.4.13). Catalysed by phosphoribosylamine---glycine ligase: purD (NCTC12856_01034).
3. 5'-Phosphoribosylglycinamide => 5'-Phosphoribosyl-N-formylglycinamide. 10-Formyltetrahydrofolate + 5'-Phosphoribosylglycinamide <=> Tetrahydrofolate + 5'-Phosphoribosyl-N-formylglycinamide (R04325, EC 2.1.2.2). Catalysed by phosphoribosylglycinamide formyltransferase 1: purN (NCTC12856_01927).
4. 5'-Phosphoribosyl-N-formylglycinamide => 2-(Formamido)-N1-(5'-phosphoribosyl)acetamidine. ATP + 5'-Phosphoribosyl-N-formylglycinamide + L-Glutamine + H2O <=> ADP + Orthophosphate + 2-(Formamido)-N1-(5'-phosphoribosyl)acetamidine + L-Glutamate (R04463, EC 6.3.5.3). Catalysed by phosphoribosylformylglycinamidine synthase: purL (NCTC12856_01626).
5. 2-(Formamido)-N1-(5'-phosphoribosyl)acetamidine => Aminoimidazole ribotide. ATP + 2-(Formamido)-N1-(5'-phosphoribosyl)acetamidine <=> ADP + Orthophosphate + Aminoimidazole ribotide (R04208, EC 6.3.3.1). Catalysed by phosphoribosylformylglycinamidine cyclo-ligase: purM (NCTC12856_00647).
6. Aminoimidazole ribotide => 5-Carboxyamino-1-(5-phospho-D-ribosyl)imidazole. Reaction R07404. No gene is listed for this step.
7. 5-Carboxyamino-1-(5-phospho-D-ribosyl)imidazole <=> 1-(5-Phospho-D-ribosyl)-5-amino-4-imidazolecarboxylate (R07405, EC 5.4.99.18). Catalysed by 5-(carboxyamino)imidazole ribonucleotide mutase: purE (NCTC12856_01806).
8. 1-(5-Phospho-D-ribosyl)-5-amino-4-imidazolecarboxylate <=> 1-(5'-Phosphoribosyl)-5-amino-4-(N-succinocarboxamide)-imidazole. ATP + 1-(5-Phospho-D-ribosyl)-5-amino-4-imidazolecarboxylate + L-Aspartate <=> ADP + Orthophosphate + 1-(5'-Phosphoribosyl)-5-amino-4-(N-succinocarboxamide)-imidazole (R04591, EC 6.3.2.6). Catalysed by phosphoribosylaminoimidazole-succinocarboxamide synthase: purC (NCTC12856_01726).
9. 1-(5'-Phosphoribosyl)-5-amino-4-(N-succinocarboxamide)-imidazole <=> 1-(5'-Phosphoribosyl)-5-amino-4-imidazolecarboxamide. 1-(5'-Phosphoribosyl)-5-amino-4-(N-succinocarboxamide)-imidazole <=> Fumarate + 1-(5'-Phosphoribosyl)-5-amino-4-imidazolecarboxamide (R04559, EC 4.3.2.2). Catalysed by adenylosuccinate lyase: purB (NCTC12856_00160).
10. 1-(5'-Phosphoribosyl)-5-amino-4-imidazolecarboxamide => 1-(5'-Phosphoribosyl)-5-formamido-4-imidazolecarboxamide. 10-Formyltetrahydrofolate + 1-(5'-Phosphoribosyl)-5-amino-4-imidazolecarboxamide <=> Tetrahydrofolate + 1-(5'-Phosphoribosyl)-5-formamido-4-imidazolecarboxamide (R04560, EC 2.1.2.3). Catalysed by phosphoribosylaminoimidazolecarboxamide formyltransferase / IMP cyclohydrolase: purH (NCTC12856_00611).
11. 1-(5'-Phosphoribosyl)-5-formamido-4-imidazolecarboxamide <=> IMP. IMP + H2O <=> 1-(5'-Phosphoribosyl)-5-formamido-4-imidazolecarboxamide (R01127, EC 3.5.4.10). Catalysed by phosphoribosylaminoimidazolecarboxamide formyltransferase / IMP cyclohydrolase: purH.

[Guanine ribonucleotide biosynthesis, IMP => GDP,GTP (module M00050, partly present)]
1. IMP => Xanthosine 5'-phosphate. IMP + NAD+ + H2O <=> Xanthosine 5'-phosphate + NADH + H+ (R01130, EC 1.1.1.205). Catalysed by IMP dehydrogenase: guaB (NCTC12856_00520).
2. Xanthosine 5'-phosphate => GMP. ATP + Xanthosine 5'-phosphate + Ammonia <=> AMP + Diphosphate + GMP (R01230, EC 6.3.5.2). Catalysed by GMP synthase (glutamine-hydrolysing): guaA (NCTC12856_00838). Alternatively: ATP + Xanthosine 5'-phosphate + L-Glutamine + H2O <=> AMP + Diphosphate + GMP + L-Glutamate (R01231, EC 6.3.5.2). Catalysed by GMP synthase (glutamine-hydrolysing): guaA.
3. GMP <=> GDP. ATP + GMP <=> ADP + GDP (R00332, EC 2.7.4.8). Catalysed by guanylate kinase: gmk (NCTC12856_00461).
4. GDP <=> GTP. Reaction R00330. No gene is listed for this step.

[Adenine ribonucleotide biosynthesis, IMP => ADP,ATP (module M00049, partly present)]
1. IMP => N6-(1,2-Dicarboxyethyl)-AMP. GTP + IMP + L-Aspartate <=> GDP + Orthophosphate + N6-(1,2-Dicarboxyethyl)-AMP (R01135, EC 6.3.4.4). Catalysed by adenylosuccinate synthase: purA (NCTC12856_00991).
2. N6-(1,2-Dicarboxyethyl)-AMP => AMP. N6-(1,2-Dicarboxyethyl)-AMP <=> Fumarate + AMP (R01083, EC 4.3.2.2). Catalysed by adenylosuccinate lyase: purB.
3. AMP <=> ADP. ATP + AMP <=> 2 ADP (R00127, EC 2.7.4.3). Catalysed by adenylate kinase: adk (NCTC12856_00059).
4. ADP <=> ATP. Reaction R00331. No gene is listed for this step.

[Guanine ribonucleotide degradation, GMP => Urate (module M00959, partly present)]
1. GMP => Guanosine. GMP + H2O <=> Guanosine + Orthophosphate (R01227, EC 3.1.3.5). Catalysed by 5'-nucleotidase: NCTC12856_00378, NCTC12856_01687; 5'/3'-nucleotidase: surE (NCTC12856_00263); 5'-nucleotidase / UDP-sugar diphosphatase: yhcR (NCTC12856_00762).
2. Guanosine <=> Guanine. Guanosine + Orthophosphate <=> Guanine + alpha-D-Ribose 1-phosphate (R02147, EC 2.4.2.1). Catalysed by purine-nucleoside phosphorylase: punA (NCTC12856_00362).
3. Guanine => Xanthine. Reaction R01676. No gene is listed for this step.
4. Xanthine => Urate. Reaction R02103 or R02107. No gene is listed for this step.

[Further reactions]
- IMP => Inosine. IMP + H2O <=> Inosine + Orthophosphate (R01126, EC 3.1.3.5). Catalysed by 5'-nucleotidase: NCTC12856_00378, NCTC12856_01687; 5'/3'-nucleotidase: surE; 5'-nucleotidase / UDP-sugar diphosphatase: yhcR.
- AMP => Adenosine. AMP + H2O <=> Adenosine + Orthophosphate (R00183, EC 3.1.3.5). Catalysed by 5'-nucleotidase: NCTC12856_00378, NCTC12856_01687; 5'/3'-nucleotidase: surE; 5'-nucleotidase / UDP-sugar diphosphatase: yhcR.
- Inosine <=> Hypoxanthine. Inosine + Orthophosphate <=> Hypoxanthine + alpha-D-Ribose 1-phosphate (R01863, EC 2.4.2.1). Catalysed by purine-nucleoside phosphorylase: punA.
- (S)-Allantoin <=> Allantoate. (S)-Allantoin + H2O <=> Allantoate (R02425, EC 3.5.2.5). Catalysed by allantoinase: pyrC (NCTC12856_00695).
- D-Ribose 5-phosphate => 5-Phospho-alpha-D-ribose 1-diphosphate. ATP + D-Ribose 5-phosphate <=> AMP + 5-Phospho-alpha-D-ribose 1-diphosphate (R01049, EC 2.7.6.1). Catalysed by ribose-phosphate pyrophosphokinase: prs (NCTC12856_00170).
- Hypoxanthine => IMP. IMP + Diphosphate <=> Hypoxanthine + 5-Phospho-alpha-D-ribose 1-diphosphate (R01132, EC 2.4.2.8). Catalysed by hypoxanthine phosphoribosyltransferase: hpt (NCTC12856_00058).
- Adenine <=> Deoxyadenosine. Deoxyadenosine + Orthophosphate <=> Adenine + 2-Deoxy-D-ribose 1-phosphate (R02557, EC 2.4.2.1). Catalysed by purine-nucleoside phosphorylase: punA.
- dAMP <=> dADP. ATP + dAMP <=> ADP + dADP (R01547, EC 2.7.4.3). Catalysed by adenylate kinase: adk.
- dAMP <=> Deoxyadenosine. dAMP + H2O <=> Deoxyadenosine + Orthophosphate (R02088, EC 3.1.3.5). Catalysed by 5'-nucleotidase: NCTC12856_00378, NCTC12856_01687; 5'/3'-nucleotidase: surE; 5'-nucleotidase / UDP-sugar diphosphatase: yhcR.
- Deoxyinosine <=> Hypoxanthine. Deoxyinosine + Orthophosphate <=> Hypoxanthine + 2-Deoxy-D-ribose 1-phosphate (R02748, EC 2.4.2.1). Catalysed by purine-nucleoside phosphorylase: punA.
- Adenosine <=> Adenine. Adenosine + Orthophosphate <=> Adenine + alpha-D-Ribose 1-phosphate (R01561, EC 2.4.2.1). Catalysed by purine-nucleoside phosphorylase: punA.
- Xanthine => Xanthosine 5'-phosphate. Xanthosine 5'-phosphate + Diphosphate <=> Xanthine + 5-Phospho-alpha-D-ribose 1-diphosphate (R02142, EC 2.4.2.22, 2.4.2.8). Catalysed by hypoxanthine phosphoribosyltransferase: hpt; xanthine phosphoribosyltransferase: xpt (NCTC12856_00065).
- Xanthosine 5'-phosphate => Xanthosine. Xanthosine 5'-phosphate + H2O <=> Xanthosine + Orthophosphate (R02719, EC 3.1.3.5). Catalysed by 5'-nucleotidase: NCTC12856_00378, NCTC12856_01687; 5'/3'-nucleotidase: surE; 5'-nucleotidase / UDP-sugar diphosphatase: yhcR.
- Xanthosine <=> Xanthine. Xanthosine + Orthophosphate <=> Xanthine + alpha-D-Ribose 1-phosphate (R02297, EC 2.4.2.1). Catalysed by purine-nucleoside phosphorylase: punA.
- ADP => dADP. dADP + Thioredoxin disulfide + H2O <=> Thioredoxin + ADP (R02017, EC 1.17.4.1). Catalysed by ribonucleoside-diphosphate reductase alpha chain: nrdE (NCTC12856_00668); ribonucleoside-diphosphate reductase beta chain: nrdB (NCTC12856_00667).
- ATP => dATP. ATP + Formate <=> dATP + CO2 + H2O (R11634, EC 1.1.98.6). Catalysed by ribonucleoside-triphosphate reductase (formate): nrdD (NCTC12856_01233).
- Guanine => GMP. GMP + Diphosphate <=> Guanine + 5-Phospho-alpha-D-ribose 1-diphosphate (R01229, EC 2.4.2.22, 2.4.2.8). Catalysed by hypoxanthine phosphoribosyltransferase: hpt; xanthine phosphoribosyltransferase: xpt.
- GDP => dGDP. dGDP + Thioredoxin disulfide + H2O <=> GDP + Thioredoxin (R02019, EC 1.17.4.1). Catalysed by ribonucleoside-diphosphate reductase alpha chain: nrdE; ribonucleoside-diphosphate reductase beta chain: nrdB.
- dGTP => dGMP. dGTP + H2O <=> dGMP + Diphosphate (R01855, EC 3.6.1.-). Catalysed by XTP/dITP diphosphohydrolase: NCTC12856_01367.
- dGMP <=> Deoxyguanosine. dGMP + H2O <=> Deoxyguanosine + Orthophosphate (R01968, EC 3.1.3.5). Catalysed by 5'-nucleotidase: NCTC12856_00378, NCTC12856_01687; 5'/3'-nucleotidase: surE; 5'-nucleotidase / UDP-sugar diphosphatase: yhcR.
- dGMP <=> dGDP. ATP + dGMP <=> ADP + dGDP (R02090, EC 2.7.4.8). Catalysed by guanylate kinase: gmk.
- N6-Succino-2-amino-2'-deoxyadenylate => dZMP. N6-Succino-2-amino-2'-deoxyadenylate <=> dZMP + Fumarate (R12851, EC 4.3.2.2). Catalysed by adenylosuccinate lyase: purB.
- dZMP => dZDP. dZMP + ATP <=> dZDP + ADP (R12852, EC 2.7.4.8). Catalysed by guanylate kinase: gmk.
- Deoxyguanosine <=> Guanine. Deoxyguanosine + Orthophosphate <=> Guanine + 2-Deoxy-D-ribose 1-phosphate (R01969, EC 2.4.2.1). Catalysed by purine-nucleoside phosphorylase: punA.
- dGTP => Deoxyguanosine. dGTP + H2O <=> Deoxyguanosine + Triphosphate (R01856, EC 3.1.5.1). Catalysed by dGTPase: dgt (NCTC12856_01519).
- GTP => Guanosine 3'-diphosphate 5'-triphosphate. ATP + GTP <=> AMP + Guanosine 3'-diphosphate 5'-triphosphate (R00429, EC 2.7.6.5). Catalysed by GTP diphosphokinase / guanosine-3',5'-bis(diphosphate) 3'-diphosphatase: relA_1 (NCTC12856_01165), relA_2 (NCTC12856_01342).
- Guanosine 3',5'-bis(diphosphate) <=> GDP. Guanosine 3',5'-bis(diphosphate) + H2O <=> GDP + Diphosphate (R00336, EC 3.1.7.2). Catalysed by GTP diphosphokinase / guanosine-3',5'-bis(diphosphate) 3'-diphosphatase: relA_1, relA_2.
- GTP => dGTP. GTP + Formate <=> dGTP + CO2 + H2O (R11633, EC 1.1.98.6). Catalysed by ribonucleoside-triphosphate reductase (formate): nrdD.
- ITP => IMP. ITP + H2O <=> IMP + Diphosphate (R00720, EC 3.6.1.66). Catalysed by XTP/dITP diphosphohydrolase: NCTC12856_01367.
- alpha-D-Ribose 1-phosphate <=> D-Ribose 5-phosphate (R01057, EC 5.4.2.2). Catalysed by phosphoglucomutase: pgcA (NCTC12856_01042).
- XTP => Xanthosine 5'-phosphate. XTP + H2O <=> Xanthosine 5'-phosphate + Diphosphate (R02720, EC 3.6.1.66). Catalysed by XTP/dITP diphosphohydrolase: NCTC12856_01367.
- dITP => 2'-Deoxyinosine 5'-phosphate. dITP + H2O <=> 2'-Deoxyinosine 5'-phosphate + Diphosphate (R03531, EC 3.6.1.66). Catalysed by XTP/dITP diphosphohydrolase: NCTC12856_01367.
- 2',3'-Cyclic AMP => 3'-AMP. 2',3'-Cyclic AMP + H2O <=> 3'-AMP (R03537, EC 3.1.4.16). Catalysed by 2',3'-cyclic-nucleotide 2'-phosphodiesterase / 3'-nucleotidase: yfkN (NCTC12856_01132).
- 3'-AMP => Adenosine. 3'-AMP + H2O <=> Adenosine + Orthophosphate (R01562, EC 3.1.3.6). Catalysed by 2',3'-cyclic-nucleotide 2'-phosphodiesterase / 3'-nucleotidase: yfkN; 5'/3'-nucleotidase: surE.
- 2',3'-Cyclic GMP => Guanosine 3'-phosphate. 2',3'-Cyclic GMP + H2O <=> Guanosine 3'-phosphate (R05135, EC 3.1.4.16). Catalysed by 2',3'-cyclic-nucleotide 2'-phosphodiesterase / 3'-nucleotidase: yfkN.
- Guanosine 3'-phosphate => Guanosine. Guanosine 3'-phosphate + H2O <=> Guanosine + Orthophosphate (R02148, EC 3.1.3.6). Catalysed by 2',3'-cyclic-nucleotide 2'-phosphodiesterase / 3'-nucleotidase: yfkN; 5'/3'-nucleotidase: surE.

[Modules complete in this genome]
- PRPP biosynthesis, ribose-5P => PRPP (M00005)
